Organism: Acidovorax soli. Proteins placed by automatic annotation (unreviewed entries).

Sub-pathway: 2-oxobutanoate from L-threonine
Step 1 of 1: threonine ammonia-lyase (EC 4.3.1.19). Genes: ilvA (SAMN05421875_106127, A0A1H3Z014), ilvA (HNP48_003669, A0A7X0PFM7)
  L-threonine = 2-oxobutanoate + NH4(+) [RHEA:22108]

Sub-pathway: L-isoleucine from 2-oxobutanoate
Step 1 of 4: acetolactate synthase (EC 2.2.1.6). Genes: SAMN05421875_101101 (A0A1H3VFE9), SAMN05421875_101100 (A0A1H3VFQ6), HNP48_005193 (A0A7X0PIB6), HNP48_005192 (A0A7X0PIQ3)
  2 pyruvate + H(+) = (2S)-2-acetolactate + CO2 [RHEA:25249]
Step 2 of 4: ketol-acid reductoisomerase (NADP(+)) (EC 1.1.1.86); ketol-acid reductoisomerase [NAD(P)(+)] (EC 1.1.1.383). Genes: ilvC (SAMN05421875_101102, A0A1H3VFJ4), ilvC (HNP48_005194, A0A7X0PIF1)
  (2R)-2,3-dihydroxy-3-methylbutanoate + NADP(+) = (2S)-2-acetolactate + NADPH + H(+) [RHEA:22068]
  (2R,3R)-2,3-dihydroxy-3-methylpentanoate + NADP(+) = (S)-2-ethyl-2-hydroxy-3-oxobutanoate + NADPH + H(+) [RHEA:13493]
Step 3 of 4: dihydroxy-acid dehydratase (EC 4.2.1.9). Genes: ilvD (SAMN05421875_10775, A0A1H3ZBF5), ilvD (HNP48_004730, A0A7X0PHH9)
  (2R)-2,3-dihydroxy-3-methylbutanoate = 3-methyl-2-oxobutanoate + H2O [RHEA:24809]
  (2R,3R)-2,3-dihydroxy-3-methylpentanoate = (S)-3-methyl-2-oxopentanoate + H2O [RHEA:27694]
Step 3 of 4: dihydroxy-acid dehydratase (EC 4.2.1.9). Genes: ilvD (SAMN05421875_10774, A0A1H3ZB43)
  (2R,3R)-2,3-dihydroxy-3-methylpentanoate = (S)-3-methyl-2-oxopentanoate + H2O [RHEA:27694]
  (2R)-2,3-dihydroxy-3-methylbutanoate = 3-methyl-2-oxobutanoate + H2O [RHEA:24809]
Step 4 of 4: branched-chain-amino-acid transaminase (EC 2.6.1.42). Genes: ilvE (HNP48_000086, A0A7X0P9C6)
  L-leucine + 2-oxoglutarate = 4-methyl-2-oxopentanoate + L-glutamate [RHEA:18321]
  L-isoleucine + 2-oxoglutarate = (S)-3-methyl-2-oxopentanoate + L-glutamate [RHEA:24801]
  L-valine + 2-oxoglutarate = 3-methyl-2-oxobutanoate + L-glutamate [RHEA:24813]
Step 4 of 4: branched-chain-amino-acid transaminase (EC 2.6.1.42). Genes: ilvE (SAMN05421875_12032, A0A1H4CPX6)
  L-leucine + 2-oxoglutarate = 4-methyl-2-oxopentanoate + L-glutamate [RHEA:18321]
  L-valine + 2-oxoglutarate = 3-methyl-2-oxobutanoate + L-glutamate [RHEA:24813]
  L-isoleucine + 2-oxoglutarate = (S)-3-methyl-2-oxopentanoate + L-glutamate [RHEA:24801]

Pathway: L-isoleucine biosynthesis (amino-acid biosynthesis) in Acidovorax soli.
